# Vancomycin resistance - Candidatus Paracaedimonas acanthamoebae
KEGG pathway caq01502
Organism: Candidatus Paracaedimonas acanthamoebae (Prokaryotes > Bacteria > Alphaproteobacteria > Paracaedimonas)
Genes are placed on KEGG's reference pathway by orthology. The organism may not use every step.
Class: Human Diseases > Drug resistance: antimicrobial

Genes
IM40_03925: hypothetical protein [K08641; EC 3.4.13.22]
IM40_02865: D-alanine--D-alanine ligase [K01921; EC 6.3.2.4]
IM40_02830: hypothetical protein [K01929; EC 6.3.2.10]
mraY (IM40_02835): phospho-N-acetylmuramoyl-pentapeptide-transferase [K01000; EC 2.7.8.13]
IM40_02850: hypothetical protein [K02563; EC 2.4.1.227]
